Pathway: Ether lipid metabolism - Lutzomyia longipalpis
KEGG pathway lll00565
Organism: Lutzomyia longipalpis (Eukaryotes > Animals > Insects > Diptera)
Projected from a reference pathway through KEGG orthologs, so not all of it need apply to this organism.
Only part of this genome's gene assignments is listed here.
Class: Metabolism > Lipid metabolism

Reactions:
* 1-(1-Alkenyl)-sn-glycero-3-phosphocholine => sn-Glycero-3-phosphocholine. 1-(1-Alkenyl)-sn-glycero-3-phosphocholine + H2O <=> Aldehyde + sn-Glycero-3-phosphocholine (R02745, EC 3.3.2.2). Catalysed by alkenylglycerophosphocholine hydrolase: 129787638.
* sn-Glycero-3-phosphoethanolamine => 1-(1-Alkenyl)-sn-glycero-3-phosphoethanolamine. 1-(1-Alkenyl)-sn-glycero-3-phosphoethanolamine + H2O <=> Aldehyde + sn-Glycero-3-phosphoethanolamine (R03415, EC 3.3.2.2). Catalysed by alkenylglycerophosphocholine hydrolase: 129787638.
* O-1-Alk-1-enyl-2-acyl-sn-glycero-3-phosphoethanolamine => 1-(1-Alkenyl)-sn-glycero-3-phosphoethanolamine. O-1-Alk-1-enyl-2-acyl-sn-glycero-3-phosphoethanolamine + H2O <=> 1-(1-Alkenyl)-sn-glycero-3-phosphoethanolamine + Carboxylate (R07379, EC 3.1.1.4). Catalysed by calcium-independent phospholipase A2: iPLA2-VIA (129793349).
* O-1-Alk-1-enyl-2-acyl-sn-glycero-3-phosphoethanolamine <=> 1-Alkenyl-2-acylglycerol. O-1-Alk-1-enyl-2-acyl-sn-glycero-3-phosphoethanolamine + CMP <=> 1-Alkenyl-2-acylglycerol + CDP-ethanolamine (R07384, EC 2.7.8.1). Catalysed by choline/ethanolamine phosphotransferase: bbc (129796559).
* O-1-Alk-1-enyl-2-acyl-sn-glycero-3-phosphoethanolamine => 2-Acyl-1-(1-alkenyl)-sn-glycero-3-phosphate. O-1-Alk-1-enyl-2-acyl-sn-glycero-3-phosphoethanolamine + H2O <=> 2-Acyl-1-(1-alkenyl)-sn-glycero-3-phosphate + Ethanolamine (R07385, EC 3.1.4.4). Catalysed by phospholipase D1/2: Pld (129787121); phospholipase D3/4: 129791111.
* 1-Alkyl-2-acetyl-sn-glycerol => 2-Acetyl-1-alkyl-sn-glycero-3-phosphocholine. CDP-choline + 1-Alkyl-2-acetyl-sn-glycerol <=> CMP + 2-Acetyl-1-alkyl-sn-glycero-3-phosphocholine (R04321, EC 2.7.8.2). Catalysed by choline/ethanolamine phosphotransferase: bbc.
* 2-Acetyl-1-alkyl-sn-glycero-3-phosphocholine => 1-Organyl-2-lyso-sn-glycero-3-phosphocholine. 2-Acetyl-1-alkyl-sn-glycero-3-phosphocholine + H2O <=> 1-Organyl-2-lyso-sn-glycero-3-phosphocholine + Acetate (R04452, EC 3.1.1.47). Catalysed by platelet-activating factor acetylhydrolase IB subunit alpha: Lis-1 (129795606); platelet-activating factor acetylhydrolase IB subunit beta/gamma: Paf-AHalpha (129789127).
* 1-Organyl-2-lyso-sn-glycero-3-phosphocholine => 2-Acetyl-1-alkyl-sn-glycero-3-phosphocholine. Acetyl-CoA + 1-Organyl-2-lyso-sn-glycero-3-phosphocholine <=> CoA + 2-Acetyl-1-alkyl-sn-glycero-3-phosphocholine (R03437, EC 2.3.1.67). Catalysed by lysophosphatidylcholine acyltransferase / lyso-PAF acetyltransferase: LPCAT (129791341).
* 1-Organyl-2-lyso-sn-glycero-3-phosphocholine => 1-Radyl-2-acyl-sn-glycero-3-phosphocholine. Acyl-CoA + 1-Organyl-2-lyso-sn-glycero-3-phosphocholine <=> CoA + 1-Radyl-2-acyl-sn-glycero-3-phosphocholine (R03438, EC 2.3.1.23). Catalysed by lysophosphatidylcholine acyltransferase / lyso-PAF acetyltransferase: LPCAT.
* 1-Radyl-2-acyl-sn-glycero-3-phosphocholine => 1-Organyl-2-lyso-sn-glycero-3-phosphocholine. 1-Radyl-2-acyl-sn-glycero-3-phosphocholine + H2O <=> 1-Organyl-2-lyso-sn-glycero-3-phosphocholine + Carboxylate (R07387, EC 3.1.1.4). Catalysed by calcium-independent phospholipase A2: iPLA2-VIA.
* 2-Acyl-1-alkyl-sn-glycero-3-phosphate => 1-Alkyl-2-acylglycerol. 2-Acyl-1-alkyl-sn-glycero-3-phosphate + H2O <=> 1-Alkyl-2-acylglycerol + Orthophosphate (R04162, EC 3.1.3.4). Catalysed by phospholipid phosphatase: 129786506, 129791612.
* 1-Alkyl-2-acylglycerol => 1-Alkyl-2-acylglycerophosphoethanolamine. CDP-ethanolamine + 1-Alkyl-2-acylglycerol <=> CMP + 1-Alkyl-2-acylglycerophosphoethanolamine (R06364, EC 2.7.8.1). Catalysed by choline/ethanolamine phosphotransferase: bbc.
* 1-Alkyl-2-acylglycerophosphoethanolamine => O-1-Alk-1-enyl-2-acyl-sn-glycero-3-phosphoethanolamine. 1-Alkyl-2-acylglycerophosphoethanolamine + 2 Ferrocytochrome b5 + Oxygen + 2 H+ <=> O-1-Alk-1-enyl-2-acyl-sn-glycero-3-phosphoethanolamine + 2 Ferricytochrome b5 + 2 H2O (R04571, EC 1.14.19.77). Catalysed by plasmanylethanolamine desaturase: Kua (129793569).
* 1-Alkyl-2-acylglycerol => 1-Radyl-2-acyl-sn-glycero-3-phosphocholine. 1-Alkyl-2-acylglycerol + CDP-choline <=> 1-Radyl-2-acyl-sn-glycero-3-phosphocholine + CMP (R07389, EC 2.7.8.2). Catalysed by choline/ethanolamine phosphotransferase: bbc.
* Acylglycerone phosphate => O-Alkylglycerone phosphate. Acylglycerone phosphate + Long-chain alcohol <=> O-Alkylglycerone phosphate + Long-chain acid anion (R04311, EC 2.5.1.26). Catalysed by alkyldihydroxyacetonephosphate synthase: Agps (129786450).
